Fatty Acid Degradation in unclassified Clostridiales 2 (metagenomic species pangenome msp_1487)
Subsystem of Gut microbiome atlas model msp_1487, a genome-scale metabolic model of unclassified Clostridiales 2 (metagenomic species pangenome msp_1487). It holds 9 reactions.
The model file names no subsystems; reactions are grouped by the subsystem or pathway that their identifiers have in BiGG, VMH, KEGG or MetaCyc, so a group may be only a fragment of its pathway.

- Crotonyl-CoA + FADH2 => FAD + Butyryl-CoA in the cytosol. Butanoyl-CoA:oxygen 2-oxidoreductase (EC 1.3.3.6, 1.3.99.2, 1.3.99.3, 1.3.99.-), no gene assigned.
- FADH2 + (2E)-Hexadecenoyl-CoA => FAD + Palmitoyl-CoA in the cytosol. Palmitoyl-CoA:oxygen 2-oxidoreductase (EC 1.3.3.6, 1.3.99.3, 1.3.99.13, 1.3.99.-), no gene assigned.
- FADH2 + (2E)-Octenoyl-CoA => FAD + Octanoyl-CoA in the cytosol. Octanoyl-CoA:oxygen 2-oxidoreductase (EC 1.3.3.6, 1.3.99.3, 1.3.99.13, 1.3.99.-), no gene assigned.
- FADH2 + (2E)-Dodecenoyl-CoA => FAD + Lauroyl-CoA in the cytosol. Lauroyl-CoA:(acceptor) 2,3-oxidoreductase (EC 1.3.3.6, 1.3.99.3, 1.3.99.13, 1.3.99.-), no gene assigned.
- FADH2 + (2E)-Tetradecenoyl-CoA => FAD + Myristoyl-CoA in the cytosol. Tetradecanoyl-CoA:(acceptor) 2,3-oxidoreductase (EC 1.3.3.6, 1.3.99.3, 1.3.99.13, 1.3.99.-), no gene assigned.
- FADH2 + (2E)-Hexenoyl-CoA => FAD + Hexanoyl-CoA in the cytosol. Hexanoyl-CoA:(acceptor) 2,3-oxidoreductase (EC 1.3.3.6, 1.3.99.2, 1.3.99.3, 1.3.99.13, 1.3.99.-), no gene assigned.
- FADH2 + (2E)-Decenoyl-CoA => FAD + Decanoyl-CoA in the cytosol. Decanoyl-CoA:(acceptor) 2,3-oxidoreductase (EC 1.3.3.6, 1.3.99.3, 1.3.99.13, 1.3.99.-), no gene assigned.
- NADH + H+ + RCHO => NAD + 1-Alcohol in the cytosol. primary_alcohol:NAD+ oxidoreductase (EC 1.1.1.1, 1.1.1.71), no gene assigned.
- NAD + Reduced rubredoxin <=> NADH + H+ + Oxidized rubredoxin in the cytosol. Rubredoxin:NAD+ oxidoreductase (EC 1.18.1.1, 1.18.1.4), no gene assigned.